# Nucleotide metabolism > purines > ribonucleotide (RN) anabolism > adenylosuccinate synthase

Organism: Panicum hallii
Source: MapMan bin assignment (PLAZA 5.0)

Genes assigned to this bin (3):
- Pahal.9G585600
- Pahal.9G126200
- Pahal.8G030800

Identifier: 6.1.1.10
Parent bin: Nucleotide metabolism > purines > ribonucleotide (RN) anabolism
